A KEGG organism pathway
Organism: Asticcacaulis excentricus (Prokaryotes > Bacteria > Alphaproteobacteria > Asticcacaulis)
Derived from the reference map by orthology, which does not show that the pathway is active here.

Reaction sequence 1
1) UDP-glucose => UDP-glucuronate. UDP-glucose + H2O + 2 NAD+ <=> UDP-glucuronate + 2 NADH + 2 H+ (R00286, EC 1.1.1.22). Catalysed by UDPglucose 6-dehydrogenase: Astex_2223.
2) UDP-glucuronate <=> UDP-D-galacturonate (R01385, EC 5.1.3.6). Catalysed by UDP-glucuronate 4-epimerase: Astex_1266.

Further reactions
  beta-D-Glucuronoside => D-Glucuronate. H2O + beta-D-Glucuronoside <=> D-Glucuronate + Alcohol (R01478, EC 3.2.1.31). Catalysed by beta-glucuronidase: Astex_2594.
  L-Gulonate <=> L-Gulono-1,4-lactone. L-Gulono-1,4-lactone + H2O <=> L-Gulonate (R02933, EC 3.1.1.17). Catalysed by gluconolactonase: Astex_1928.
  L-Galactose => L-Galactono-1,4-lactone. L-Galactose + NAD+ <=> L-Galactono-1,4-lactone + NADH + H+ (R07675, EC 1.1.1.122). Catalysed by D-threo-aldose 1-dehydrogenase: Astex_1902.
  5-Dehydro-4-deoxy-D-glucarate <=> 2,5-Dioxopentanoate. 5-Dehydro-4-deoxy-D-glucarate <=> 2,5-Dioxopentanoate + H2O + CO2 (R02279, EC 4.2.1.41). Catalysed by 5-dehydro-4-deoxyglucarate dehydratase: Astex_3668.

Compounds on the reference map, across all species
Pyruvate; 2-Oxoglutarate; UDP-glucose; Ascorbate; GDP-mannose; myo-Inositol; UDP-glucuronate; D-Glucuronate; D-Arabinose; D-Xylulose 5-phosphate; L-Arabinose; D-Galacturonate; 2,5-Dioxopentanoate; L-Arabinonate; D-Tagaturonate; UDP-D-galacturonate; 3-Dehydro-L-gulonate; D-Arabinono-1,4-lactone; 5-Dehydro-4-deoxy-D-glucarate; 2-Dehydro-3-deoxy-L-arabinonate; L-Gulonate; D-Glucarate; D-Arabinonate; D-Galactarate; L-Gulono-1,4-lactone; Monodehydroascorbate; L-Ribulose 5-phosphate; L-Arabinono-1,4-lactone; L-Galactono-1,4-lactone; 2-Hydroxy-3-oxopropanoate; Threonate; L-Galactose; GDP-L-galactose; D-Glucuronolactone; beta-D-Glucuronoside; 3-Dehydro-L-threonate; L-xylo-Hexulonolactone; L-Xylulose 5-phosphate; 2-Dehydro-3-deoxy-D-xylonate; 2-Dehydro-3-deoxy-D-glucarate; 1-Phospho-alpha-D-galacturonate; (4R,5S)-4,5,6-Trihydroxy-2,3-dioxohexanoate; D-Glucuronate 1-phosphate; L-Xylonate; L-Lyxonate; Dehydroascorbate; Dehydro-D-arabinono-1,4-lactone; 3-Dehydro-L-gulonate 6-phosphate; L-Gulose; L-Gulose 1-phosphate; GDP-L-gulose; beta-L-Galactose 1-phosphate; L-Galactonate; L-Ascorbate 6-phosphate; D-Galactaro-1,5-lactone; D-Galactaro-1,4-lactone; L-Galactono-1,5-lactone

This pathway is Ascorbate and aldarate metabolism - Asticcacaulis excentricus.
KEGG pathway aex00053
Class: Metabolism > Carbohydrate metabolism

Modules complete in this genome
  UDP-GlcA/GalA biosynthesis, UDP-Glc => UDP-GlcA => UDP-GalA (M00999)

Related pathways
  Citrate cycle (TCA cycle); Pentose and glucuronate interconversions; Fructose and mannose metabolism; Amino sugar and nucleotide sugar metabolism; Glyoxylate and dicarboxylate metabolism
